Organism: Physcomitrium patens
Source: MapMan bin assignment (PLAZA 5.0)

CAF1 complex (5):
- LOC112289727 (chromatin assembly factor 1 subunit FAS2)
- LOC112279395 (chromatin assembly factor 1 subunit FSM)
- LOC112291979 (WD-40 repeat-containing protein MSI4)
- Pp3c1_14660
- LOC112274671 (histone-binding protein MSI1)

FACT complex (2):
LOC112286601, LOC112290461

HIRA complex (5):
LOC112281241 LOC112290487 LOC112278293 LOC112280438 LOC112293423

Subgroup 4 (4):
LOC112275629, LOC112276237, LOC112276521, LOC112285507

Subgroup 5 (2):
LOC112276945 LOC112285889

Subgroup 6 (3):
LOC112277494, LOC112280406, Pp3c6_11420

Subgroup 7 (2):
- LOC112295532 (NAP1-related protein 2)
- Pp3c18_15811

MapMan bin: Chromatin organisation > histone chaperone activities
Identifier: 12.2
Parent bin: Chromatin organisation
Child terms with annotated genes: Chromatin organisation > histone chaperone activities > CAF1 histone chaperone complex (5); Chromatin organisation > histone chaperone activities > FACT histone chaperone complex (2); Chromatin organisation > histone chaperone activities > HIRA histone chaperone complex (5); Chromatin organisation > histone chaperone activities > histone chaperone (ASF1) (4); Chromatin organisation > histone chaperone activities > histone chaperone (NASP) (2); Chromatin organisation > histone chaperone activities > histone chaperone (NAP) (3); Chromatin organisation > histone chaperone activities > histone chaperone (NRP) (2)
